AGORA2 Faecalibacterium cf prausnitzii KLE1255: Purine catabolism
Organism: Faecalibacterium cf prausnitzii KLE1255
9 reactions and 8 genes.

- 5-amino-1-(5-phospho-D-ribosyl)imidazole-4-carboxylate + H+ → 5-amino-1-(5-phospho-D-ribosyl)imidazole + CO2 in the cytosol. 5aizc decarboxylase (EC 4.1.1.21), encoded by 748224.3.peg.2111.
- H2O + IMP → Inosine + phosphate in the cytosol. 5-Nucleotidase (IMP) (EC 3.1.3.5, 3.1.3.99), encoded by 748224.3.peg.1341 or 748224.3.peg.446.
- Inosine + phosphate ⇌ Hypoxanthine + alpha-D-Ribose 1-phosphate in the cytosol. Purine-Nucleoside Phosphorylase (Inosine) (EC 2.4.2.1, 2.4.2.15), encoded by 748224.3.peg.2607 or 748224.3.peg.751.
- Deoxyinosine + phosphate ⇌ 2-Deoxy-D-ribose 1-phosphate + Hypoxanthine in the cytosol. Purine-Nucleoside Phosphorylase (Deoxyinosine) (EC 2.4.2.1, 2.4.2.4), encoded by 748224.3.peg.2607 or 748224.3.peg.751.
- 2-deoxyadenosine + phosphate ⇌ 2-Deoxy-D-ribose 1-phosphate + Adenine in the cytosol. Purine-Nucleoside Phosphorylase (Deoxyadenosine) (EC 2.4.2.1), encoded by 748224.3.peg.2607 or 748224.3.peg.751.
- Deoxyguanosine + phosphate ⇌ 2-Deoxy-D-ribose 1-phosphate + Guanine in the cytosol. Purine-Nucleoside Phosphorylase (Deoxyguanosine) (EC 2.4.2.1, 2.4.2.4), encoded by 748224.3.peg.2607 or 748224.3.peg.751.
- Guanosine + phosphate ⇌ Guanine + alpha-D-Ribose 1-phosphate in the cytosol. Purine-Nucleoside Phosphorylase (Guanosine) (EC 2.4.2.1, 2.4.2.15), encoded by 748224.3.peg.2607 or 748224.3.peg.751.
- 5-Phospho-alpha-D-ribose 1-diphosphate + Xanthine → Diphosphate + Xanthosine 5-phosphate in the cytosol. xanthine phosphoribosyltransferase (EC 2.4.2.22, 2.4.2.8), encoded by 748224.3.2093.peg.
- Diphosphate + Xanthosine 5-phosphate ⇌ 5-Phospho-alpha-D-ribose 1-diphosphate + Xanthine in the cytosol. Xanthine phosphoribosyltransferase, reversible (EC 2.4.2.22, 2.4.2.8), encoded by 748224.3.peg.2093 or 748224.3.peg.735.